L-threonine degradation via oxydo-reductase pathway in Phocaeicola sartorii

Class: Amino-acid degradation. Proteins placed by automatic annotation (unreviewed entries).

Sub-pathway: glycine from L-threonine
Step 2 of 2: glycine C-acetyltransferase (EC 2.3.1.29). Genes: kbl (C802_00119, R9IDI0)
  glycine + acetyl-CoA = (2S)-2-amino-3-oxobutanoate + CoA [RHEA:20736]
